Pathway: Sulfur relay system - Tachysurus fulvidraco (yellow catfish)
KEGG pathway tfd04122
Organism: Tachysurus fulvidraco (yellow catfish) (Eukaryotes > Animals > Fishes > Siluriformes)
Genes are placed on KEGG's reference pathway by orthology. The organism may not use every step.
Class: Genetic Information Processing > Folding, sorting and degradation

Ubiquitin and ubiquitin-like proteins (Ubls) are signalling messengers that control many cellular functions, such as cell proliferation, apoptosis, and DNA repair. It is suggested that Ub-protein modification evolved from prokaryotic sulfurtransfer systems. Molybdenum cofactor (Moco) and thiamin are sulfur-containing cofactors whose biosynthesis includes a key sulfur transfer step that uses unique sulfur carrier proteins, MoaD and ThiS. Ubiquitin, MoaD, and ThiS are all structurally related proteins whose C-termini are activated through adenylation by homologous E1-like enzymes. s2T biosynthesis may share similar chemistry with Moco and thiamin synthesis. In Saccharomyces cerevisiae, Urm1 and Uba4 function as part of a ubl protein conjugation system, though they have sequence homology to bacterial sulfur-transfer enzymes and the ability to function in sulfur transfer.

## Interactions and regulation (reference wiring, genes placed by orthology)
* nfs1 activates mpst/113634497 [TST].
* mpst/113634497 [TST] activates mocs3.
* ctu1 activates ctu2.
* nfs1 activates mocs3.
* urm1 activates mocs3.
* 113640800 [MOCS2B] binds mocs3 and mocs2.

## Genes
* 113634497: thiosulfate/3-mercaptopyruvate sulfurtransferase [K01011; EC 2.8.1.1, 2.8.1.2]
* mpst (113640113): 3-mercaptopyruvate sulfurtransferase [K01011; EC 2.8.1.1, 2.8.1.2]
* 113640800: molybdopterin synthase catalytic subunit [K03635; EC 2.8.1.12]
* nfs1 (113643115): cysteine desulfurase, mitochondrial [K04487; EC 2.8.1.7]
* mocs3 (113659320): adenylyltransferase and sulfurtransferase MOCS3 isoform X1 [K11996; EC 2.7.7.80, 2.8.1.11]
* urm1 (113653064): ubiquitin-related modifier 1 [K12161]
* ctu1 (113655996): cytoplasmic tRNA 2-thiolation protein 1 [K14168; EC 2.7.7.-]
* ctu2 (113634209): cytoplasmic tRNA 2-thiolation protein 2 [K14169]
* mocs2 (113640817): molybdopterin synthase sulfur carrier subunit [K21232]
